Organism: Aquirhabdus parva. Proteins placed by automatic annotation (unreviewed entries).

Sub-pathway: XMP from IMP
Step 1 of 1: IMP dehydrogenase (EC 1.1.1.205). Genes: guaB (HYN46_11855, A0A345P864)
  IMP + NAD(+) + H2O = XMP + NADH + H(+) [RHEA:11708]

Pathway: XMP biosynthesis via de novo pathway (purine metabolism) in Aquirhabdus parva.
